Organism: Rattus norvegicus (translated from human by orthology)
Evidence: text mining, prediction, high-throughput screens or automatic expansion of pathway diagrams; not curated as such by hand

Text-mined or predicted regulation:
Transcription factors without a cited paper, each regulates transcription of [this gene product]: A0A8I5ZMQ8, Egr1, Ets1, Foxp1, Mitf [PAZAR, DoRothEA confidence D]; A6HTZ6, A6JL60, Taf1, Tbp [ENCODE-proximal]; A6IQQ6, Elf5 [ReMap, DoRothEA confidence D]

Target: LOC120098629
Identifier: A0A8I5ZTF4